One subsystem of AGORA2 Terrisporobacter glycolicus ERR2221120, a genome-scale metabolic model of Terrisporobacter glycolicus ERR2221120, version 2.01: 23 reactions and 20 genes.

1. 4-amino-4-deoxychorismate synthase, EC 2.6.1.85
   chorismate + L-glutamine → 4-amino-4-deoxychorismate + L-glutamate  (cytosol)
   Genes: ERR2221120.contigs.RAST.CDS.1239 or ERR2221120.contigs.RAST.CDS.1240

2. 4-aminobenzoate synthase, EC 4.1.3.38
   4-amino-4-deoxychorismate → 4-Aminobenzoate + H+ + Pyruvate  (cytosol)
   Genes: ERR2221120.contigs.RAST.CDS.1241

3. dihydropteroate synthase, EC 2.5.1.15
   2-Amino-4-hydroxy-6-hydroxymethyl-7,8-dihydropteridine + 4-Aminobenzoate → Dihydropteroate + H2O  (cytosol)
   Genes: ERR2221120.contigs.RAST.CDS.1704

4. dihydrofolate synthase, EC 6.3.2.12
   ATP + Dihydropteroate + L-glutamate → ADP + 7,8-Dihydrofolate + H+ + phosphate  (cytosol)
   Genes: ERR2221120.contigs.RAST.CDS.2039 and ERR2221120.contigs.RAST.CDS.2039

5. dihydrofolate reductase, EC 1.5.1.3
   7,8-Dihydrofolate + NADP+ ⇌ Folate + NADPH  (cytosol)
   Genes: ERR2221120.contigs.RAST.CDS.1270

6. Dihydrofolate Reductase, EC 1.5.1.3
   7,8-Dihydrofolate + H+ + NADPH ⇌ NADP+ + 5,6,7,8-Tetrahydrofolate  (cytosol)
   Genes: ERR2221120.contigs.RAST.CDS.1270

7. TetrahydrofolateL-glutamate gamma-ligase (ADP-forming), EC 6.3.2.17
   ATP + L-glutamate + 5,6,7,8-Tetrahydrofolate → ADP + H+ + phosphate + Tetrahydrofolyl-[Glu](2)  (cytosol)
   Genes: ERR2221120.contigs.RAST.CDS.2039 and ERR2221120.contigs.RAST.CDS.2039

8. Formate-Tetrahydrofolate Ligase, EC 6.3.2.17
   ATP + Formate + 5,6,7,8-Tetrahydrofolate → 10-Formyltetrahydrofolate + ADP + phosphate  (cytosol)
   Genes: ERR2221120.contigs.RAST.CDS.562 or ERR2221120.contigs.RAST.CDS.674

9. Folylpolyglutamate Synthetase (10Fthf), EC 6.3.2.17
   10-Formyltetrahydrofolate + ATP + 4 L-glutamate → 10-formyltetrahydrofolate-[Glu](5) + ADP + 3 H2O + H+ + phosphate  (cytosol)
   Genes: ERR2221120.contigs.RAST.CDS.2039 and ERR2221120.contigs.RAST.CDS.2039

10. Methenyltetrahydrofolate Cyclohydrolase, EC 3.5.4.9
   H2O + 5,10-Methenyltetrahydrofolate ⇌ 10-Formyltetrahydrofolate + H+  (cytosol)
   Genes: (ERR2221120.contigs.RAST.CDS.674 or ERR2221120.contigs.RAST.CDS.562) or ((ERR2221120.contigs.RAST.CDS.564 or ERR2221120.contigs.RAST.CDS.659) and (ERR2221120.contigs.RAST.CDS.659 or ERR2221120.contigs.RAST.CDS.564))

11. Glutamate formiminotransferase (EC 2.1.2.5) @ Glutamate formyltransferase
   5-Formiminotetrahydrofolate + L-glutamate ⇌ N-Formimidoyl-L-glutamate + H+ + 5,6,7,8-Tetrahydrofolate  (cytosol)
   Genes: ERR2221120.contigs.RAST.CDS.3634 or ERR2221120.contigs.RAST.CDS.441

12. dihydropteroate synthase, EC 2.5.1.15
   2-Amino-4-hydroxy-6-hydroxymethyl-7,8-dihydropteridine diphosphate + 4-Aminobenzoate → Dihydropteroate + Diphosphate  (cytosol)
   Genes: ERR2221120.contigs.RAST.CDS.1704

13. alkaline phosphatase (Dihydroneopterin), EC 3.1.3.1
   7,8-dihydroneopterin 3-triphosphate(4-) + 3 H2O → Dihydroneopterin + 2 H+ + 3 phosphate  (cytosol)

14. dihydroneopterin aldolase, EC 4.1.2.25
   Dihydroneopterin → 2-Amino-4-hydroxy-6-hydroxymethyl-7,8-dihydropteridine + glycolaldehyde  (cytosol)
   Genes: ERR2221120.contigs.RAST.CDS.1705

15. 2-amino-4-hydroxy-6-hydroxymethyldihydropteridine diphosphokinase, EC 2.7.6.3
   2-Amino-4-hydroxy-6-hydroxymethyl-7,8-dihydropteridine + ATP → 2-Amino-4-hydroxy-6-hydroxymethyl-7,8-dihydropteridine diphosphate + AMP + H+  (cytosol)
   Genes: ERR2221120.contigs.RAST.CDS.1706

16. Formiminotetrahydrofolate Cyclodeaminase (Ec 4.3.1.4), EC 3.2.1.18
   5-Formiminotetrahydrofolate + 2 H+ ⇌ 5,10-Methenyltetrahydrofolate + Ammonium  (cytosol)
   Genes: ERR2221120.contigs.RAST.CDS.3632 or ERR2221120.contigs.RAST.CDS.563 or ERR2221120.contigs.RAST.CDS.439

17. Methylenetetrahydrofolate Dehydrogenase (NADP), EC 1.5.1.5
   5,10-Methylenetetrahydrofolate + NADP+ ⇌ 5,10-Methenyltetrahydrofolate + NADPH  (cytosol)
   Genes: (ERR2221120.contigs.RAST.CDS.659 or ERR2221120.contigs.RAST.CDS.564) and (ERR2221120.contigs.RAST.CDS.564 or ERR2221120.contigs.RAST.CDS.659)

18. 5-Formethyltetrahydrofolate Cyclo-Ligase, EC 6.3.3.2
   5-formyltetrahydrofolate(2-) + ATP → ADP + 5,10-Methenyltetrahydrofolate + phosphate  (cytosol)
   Genes: ERR2221120.contigs.RAST.CDS.1929

19. methylenetetrahydrofolate reductase NADPH2, EC 1.5.1.20
   5-Methyltetrahydrofolate + NADP+ ⇌ 2 H+ + 5,10-Methylenetetrahydrofolate + NADPH  (cytosol)
   Genes: ERR2221120.contigs.RAST.CDS.566

20. GTP 7, 8-8, 9-Dihydrolase, EC 3.5.4.16
   GTP + H2O → Formamidopyrimidine nucleoside triphosphate  (cytosol)
   Genes: ERR2221120.contigs.RAST.CDS.1703

21. Formamidopyrimidine Nucleoside Triphosphate 7, 8-8, 9-Dihydrolase, EC 3.5.4.16
   Formamidopyrimidine nucleoside triphosphate + H2O → 2,5-Diaminopyrimidine nucleoside triphosphate + Formate + H+  (cytosol)
   Genes: ERR2221120.contigs.RAST.CDS.1703

22. GTP 7, 8-8, 9-Dihydrolase, EC 3.5.4.16
   2,5-Diaminopyrimidine nucleoside triphosphate → 2,5-Diamino-6-(5-triphosphoryl-3,4-trihydroxy-2-oxopentyl)- amino-4-oxopyrimidine  (cytosol)
   Genes: ERR2221120.contigs.RAST.CDS.1703

23. 2-Amino-4-Hydroxy-6- (Erythro-1, 2, 3-Trihydroxypropyl) Dihydropteridine Triphosphate 7, 8-8, 9-Dihydrolase, EC 3.5.4.16
   7,8-dihydroneopterin 3-triphosphate(4-) + H2O → 2,5-Diamino-6-(5-triphosphoryl-3,4-trihydroxy-2-oxopentyl)- amino-4-oxopyrimidine  (cytosol)
   Genes: ERR2221120.contigs.RAST.CDS.1703

Genes: ERR2221120.contigs.RAST.CDS.1241, ERR2221120.contigs.RAST.CDS.1239, ERR2221120.contigs.RAST.CDS.1240, ERR2221120.contigs.RAST.CDS.1270, ERR2221120.contigs.RAST.CDS.2039, ERR2221120.contigs.RAST.CDS.1705, ERR2221120.contigs.RAST.CDS.1704, ERR2221120.contigs.RAST.CDS.3632, ERR2221120.contigs.RAST.CDS.563, ERR2221120.contigs.RAST.CDS.439, ERR2221120.contigs.RAST.CDS.1929, ERR2221120.contigs.RAST.CDS.562, ERR2221120.contigs.RAST.CDS.674, ERR2221120.contigs.RAST.CDS.3634, ERR2221120.contigs.RAST.CDS.441, ERR2221120.contigs.RAST.CDS.1706, ERR2221120.contigs.RAST.CDS.566, ERR2221120.contigs.RAST.CDS.564, ERR2221120.contigs.RAST.CDS.659, ERR2221120.contigs.RAST.CDS.1703

Subsystem: Folate metabolism